Organism: Durio zibethinus. Proteins placed by automatic annotation (unreviewed entries).

Other members. Genes: LOC111279842 (A0A6P5X2S0), LOC111283012 (A0A6P5XFG4), LOC111307932 (A0A6P6AAU3), LOC111318195 (A0A6P6BHQ3)

Pathway: protein neddylation (protein modification) in Durio zibethinus.
